GDP-alpha-D-mannose biosynthesis in Dickeya fangzhongdai

Class: Nucleotide-sugar biosynthesis. Proteins placed by automatic annotation (unreviewed entries).

Sub-pathway: GDP-alpha-D-mannose from alpha-D-mannose 1-phosphate (GTP route)
Step 1 of 1: mannose-1-phosphate guanylyltransferase (EC 2.7.7.13). Genes: CVE23_07205 (A0A2K8QL42), CVE23_19510 (A0A2K8QR26)
  alpha-D-mannose 1-phosphate + GTP + H(+) = GDP-alpha-D-mannose + diphosphate [RHEA:15229]
